Pathway: Galactose metabolism - Streptococcus constellatus subsp. pharyngis C232
KEGG pathway scon00052
Organism: Streptococcus constellatus subsp. pharyngis C232 (Prokaryotes > Bacteria > Bacilli > Streptococcus)
Genes are placed on KEGG's reference pathway by orthology. The organism may not use every step.
Class: Metabolism > Carbohydrate metabolism

Galactose degradation, Leloir pathway, galactose => alpha-D-glucose-1P (module M00632, complete in this genome)
(1) D-Galactose <=> alpha-D-Galactose (R10619, EC 5.1.3.3). Catalysed by aldose 1-epimerase: galM (SCRE_0077).
(2) alpha-D-Galactose => alpha-D-Galactose 1-phosphate. ATP + alpha-D-Galactose <=> ADP + alpha-D-Galactose 1-phosphate (R01092, EC 2.7.1.6). Catalysed by galactokinase: galK (SCRE_0747).
(3) alpha-D-Galactose 1-phosphate + UDP-glucose <=> UDP-alpha-D-galactose + D-Glucose 1-phosphate. UDP-glucose + alpha-D-Galactose 1-phosphate <=> D-Glucose 1-phosphate + UDP-alpha-D-galactose (R00955, EC 2.7.7.12). Catalysed by UDPglucose--hexose-1-phosphate uridylyltransferase: SCRE_0748.
(4) UDP-alpha-D-galactose <=> UDP-glucose. UDP-glucose <=> UDP-alpha-D-galactose (R00291, EC 5.1.3.2). Catalysed by UDP-glucose 4-epimerase: galE (SCRE_1126), galE1 (SCRE_1886).

Further reactions
- D-Tagatose 6-phosphate <=> D-Tagatose 1,6-bisphosphate. D-Tagatose 6-phosphate + ATP <=> D-Tagatose 1,6-bisphosphate + ADP (R03236, EC 2.7.1.11, 2.7.1.144). Catalysed by 6-phosphofructokinase 1: pfkA (SCRE_0694); tagatose 6-phosphate kinase: lacC (SCRE_1367).
- D-Tagatose 1,6-bisphosphate <=> Glycerone phosphate + D-Glyceraldehyde 3-phosphate (R01069, EC 4.1.2.40). Catalysed by tagatose 1,6-diphosphate aldolase: lacD (SCRE_0076), lacD1 (SCRE_1374).
- D-Tagatose 6-phosphate <=> D-Tagatose 1,6-bisphosphate. CTP + D-Tagatose 6-phosphate <=> CDP + D-Tagatose 1,6-bisphosphate (R03237, EC 2.7.1.11). Catalysed by 6-phosphofructokinase 1: pfkA.
- D-Tagatose 6-phosphate <=> D-Tagatose 1,6-bisphosphate. UTP + D-Tagatose 6-phosphate <=> UDP + D-Tagatose 1,6-bisphosphate (R03238, EC 2.7.1.11). Catalysed by 6-phosphofructokinase 1: pfkA.
- D-Tagatose 6-phosphate <=> D-Tagatose 1,6-bisphosphate. ITP + D-Tagatose 6-phosphate <=> IDP + D-Tagatose 1,6-bisphosphate (R03239, EC 2.7.1.11). Catalysed by 6-phosphofructokinase 1: pfkA.
- Lactose => alpha-D-Glucose + D-Galactose. Lactose + H2O <=> alpha-D-Glucose + D-Galactose (R01678, EC 3.2.1.23). Catalysed by beta-galactosidase: lacZ (SCRE_1366).
- alpha-D-Glucose <=> alpha-D-Glucose 6-phosphate. ATP + alpha-D-Glucose <=> ADP + alpha-D-Glucose 6-phosphate (R01786, EC 2.7.1.2). Catalysed by glucokinase: glcK (SCRE_0958).
- Lactose => Lactose 6'-phosphate. Protein N(pi)-phospho-L-histidine + Lactose <=> Protein histidine + Lactose 6'-phosphate (R04393, EC 2.7.1.207). Catalysed by lactose PTS system EIIA component: lacF (SCRE_1364); lactose PTS system EIICB component: lacE (SCRE_1363).
- Lactose 6'-phosphate => D-Galactose 6-phosphate. Lactose 6'-phosphate + H2O <=> beta-D-Glucose + D-Galactose 6-phosphate (R03256, EC 3.2.1.85). Catalysed by 6-phospho-beta-galactosidase: lacG (SCRE_1362).
- D-Galactose 6-phosphate <=> D-Tagatose 6-phosphate (R03240, EC 5.3.1.26). Catalysed by galactose-6-phosphate isomerase: lacA (SCRE_1371), lacB (SCRE_1372).
- Galactan => D-Galactose. Galactan + H2O <=> D-Galactose + Galactan (R01105, EC 3.2.1.23). Catalysed by beta-galactosidase: lacZ; beta-galactosidase: SCRE_0070.
- Sucrose => D-Glucose + D-Fructose. Sucrose + H2O <=> D-Fructose + D-Glucose (R00801, EC 3.2.1.26). Catalysed by beta-fructofuranosidase: scrB (SCRE_1555).
- Raffinose => Melibiose. Raffinose + H2O <=> Melibiose + D-Fructose (R02410, EC 3.2.1.26). Catalysed by beta-fructofuranosidase: scrB.
- Stachyose => D-Gal alpha 1->6D-Gal alpha 1->6D-Glucose. Stachyose + H2O <=> D-Gal alpha 1->6D-Gal alpha 1->6D-Glucose + D-Fructose (R03635, EC 3.2.1.26). Catalysed by beta-fructofuranosidase: scrB.
- D-Glucose 1-phosphate <=> UDP-glucose. UTP + D-Glucose 1-phosphate <=> Diphosphate + UDP-glucose (R00289, EC 2.7.7.9). Catalysed by UTP--glucose-1-phosphate uridylyltransferase: galU (SCRE_1707).
- D-Glucose 1-phosphate <=> alpha-D-Glucose 6-phosphate (R00959, EC 5.4.2.2). Catalysed by phosphoglucomutase: SCRE_0662, pgm (SCRE_0726).
- N-Acetyl-D-galactosamine => N-Acetyl-D-galactosamine 6-phosphate. N-Acetyl-D-galactosamine + Protein N(pi)-phospho-L-histidine <=> N-Acetyl-D-galactosamine 6-phosphate + Protein histidine (R08366, EC 2.7.1.-). Catalysed by N-acetylgalactosamine PTS system EIIA component: SCRE_1592, SCRE_1651; N-acetylgalactosamine PTS system EIIB component: SCRE_1590; N-acetylgalactosamine PTS system EIIC component: SCRE_1589; N-acetylgalactosamine PTS system EIID component: SCRE_1588.
- D-Galactosamine 6-phosphate => D-Tagatose 6-phosphate. D-Galactosamine 6-phosphate + H2O <=> D-Tagatose 6-phosphate + Ammonia (R08365, EC 3.5.99.-). Catalysed by D-galactosamine 6-phosphate deaminase/isomerase: SCRE_0075.
- D-Galactosamine => D-Galactosamine 6-phosphate. D-Galactosamine + Protein N(pi)-phospho-L-histidine <=> D-Galactosamine 6-phosphate + Protein histidine (R08367, EC 2.7.1.-). Catalysed by N-acetylgalactosamine PTS system EIIA component: SCRE_1592, SCRE_1651.

Modules complete in this genome
- Galactose degradation, Leloir pathway, galactose => alpha-D-glucose-1P (M00632)
- UDP-Gal biosynthesis, Gal => UDP-Gal (M00554)
